HSPA4L: predicted functional interactions
Reactome functional interaction network. Organism: Homo sapiens.

HSPA4L has a predicted functional interaction (classifier score) with DNAJA1 (0.92), DNAJA2 (0.94), DNAJA4 (0.92), DNAJB4 (0.89), DNAJC21 (0.94), GRPEL1 (0.89), HSPA2 (0.96), HSPA4 (0.97), HSPA6 (0.94), HSPA8 (0.97), HSPA9 (0.94), HSPH1 (0.92), HYOU1 (0.89), SGTA (0.91), STIP1 (0.97), TTC1 (0.96), TTC4 (0.92).